Vibrio anguillarum PF4-E1-3

Carbohydrate-active enzymes of this genome, by CAZy family (locus or protein name [GenBank protein]).
Taxonomy ID: 55601
Lineage: cellular organisms; Bacteria; Pseudomonadati; Pseudomonadota; Gammaproteobacteria; Vibrionales; Vibrionaceae; Vibrio
Glycoside Hydrolases (GH) in 37 proteins; GlycosylTransferases (GT) in 28 proteins; Carbohydrate Esterases (CE) in 3 proteins; Auxiliary Activitys (AA) in 1 proteins; Carbohydrate-Binding Modules (CBM) in 17 proteins

GH1
  DD758_11095 [AXM56123.1]
GH2
  DD758_11110 [AXM55014.1]
GH3
  DD758_14620 [AXM55685.1]
  DD758_04195 [AXM53691.1]
GH9
  DD758_15000 [AXM55756.1]
GH13
  DD758_03000 [AXM53473.1]
  DD758_12895 [AXM55360.1]
  DD758_03150 [AXM53502.1]
  DD758_01110 [AXM53111.1]
  DD758_13850 (TreC) [AXM55539.1]
GH18
  DD758_00345 [AXM52971.1]
GH18+CBM5
  DD758_03285 [AXM53528.1]
GH19+CBM5
  DD758_14285 [AXM55619.1]
GH20
  DD758_08280 [AXM54495.1]
  DD758_15010 [AXM55758.1]
GH23
  DD758_14585 [AXM55678.1]
  DD758_14050 [AXM55576.1]
  DD758_15425 [AXM55836.1]
GH23+CBM50+CBM50+CBM50
  DD758_08205 [AXM54481.1]
GH24
  DD758_02180 [AXM53318.1]
GH32
  DD758_10750 [AXM54945.1]
GH73
  DD758_08395 [AXM54517.1]
GH77
  DD758_03970 [AXM53659.1]
GH94
  DD758_15015 [AXM55759.1]
GH102
  DD758_07855 [AXM54415.1]
GH103
  DD758_12950 [AXM55370.1]
GHnc
  DD758_03455 [AXM53560.1]
  DD758_11445 [AXM55077.1]
  DD758_09285 (MltG) [AXM54674.1]
  DD758_13645 [AXM55503.1]
GT1
  DD758_07080 [AXM54268.1]
GT2
  DD758_06430 [AXM54151.1]
  DD758_06280 [AXM54125.1]
  DD758_09665 [AXM54748.1]
GT4
  DD758_13750 [AXM55522.1]
  DD758_06245 [AXM54118.1]
  DD758_13770 [AXM55526.1]
  DD758_13775 [AXM55527.1]
  DD758_06255 [AXM54120.1]
  DD758_13785 [AXM55529.1]
GT4+CE4
  DD758_06355 [AXM54139.1]
GT5
  DD758_12295 [AXM55243.1]
GT9
  DD758_06435 [AXM54152.1]
  DD758_06375 (WaaF) [AXM54142.1]
  DD758_06425 [AXM54150.1]
GT19
  DD758_08160 [AXM54473.1]
GT25
  DD758_06370 [AXM54141.1]
GT26
  DD758_13740 [AXM55520.1]
GT28
  DD758_07480 (MurG) [AXM54343.1]
GT30
  DD758_06390 [AXM54145.1]
GT32
  DD758_06385 [AXM54144.1]
GT35
  DD758_03965 [AXM53658.1]
GT51
  DD758_15080 (MrcB) [AXM55772.1]
  DD758_05715 [AXM54018.1]
GT119
  DD758_07475 [AXM54342.1]
  DD758_13640 [AXM55502.1]
GT121
  DD758_06365 [AXM56092.1]
GT135
  DD758_06270 [AXM54123.1]
CE9
  DD758_13435 [AXM55462.1]
CE11
  DD758_07505 [AXM54348.1]
AA10+CBM5
  DD758_01945 [AXM53275.1]
CBM4+GH9
  DD758_13270 [AXM55430.1]
CBM5
  DD758_04415 [AXM56079.1]
  DD758_01570 [AXM53201.1]
CBM5+CBM73+GH18
  DD758_12935 [AXM55367.1]
CBM5+GH18
  DD758_00595 [AXM53017.1]
CBM41+CBM48+GH13+GH13
  DD758_10630 (PulA) [AXM54924.1]
CBM48+GH13
  DD758_03165 (GlgX) [AXM53504.1]
  DD758_03975 [AXM53660.1]
CBM50
  DD758_04680 [AXM53817.1]
CBM50+CBM50+CBM50
  DD758_15880 [AXM55915.1]
CBM73+GH18
  DD758_06570 [AXM54178.1]